Organism: Mycobacterium shigaense. Proteins placed by automatic annotation (unreviewed entries).

Sub-pathway: succinyl-CoA from propanoyl-CoA
Step 3 of 3: methylmalonyl-CoA mutase (EC 5.4.99.2). Genes: mutA (MSG_02166, A0A1Z4EH59)
  (R)-methylmalonyl-CoA = succinyl-CoA [RHEA:22888]

Pathway: propanoyl-CoA degradation (metabolic intermediate metabolism) in Mycobacterium shigaense.
